Organism: Fictibacillus aquaticus. Proteins placed by automatic annotation (unreviewed entries).

Other members. Genes: lspA (CGZ90_03210, A0A235FDR9)

Pathway: lipoprotein biosynthesis (signal peptide cleavage) (protein modification) in Fictibacillus aquaticus.
